Pathway: Ether lipid metabolism - Triplophysa dalaica
KEGG pathway tdw00565
Organism: Triplophysa dalaica (Eukaryotes > Animals > Fishes > Cypriniformes)
Genes are placed on KEGG's reference pathway by orthology. The organism may not use every step.
Class: Metabolism > Lipid metabolism

Sulfoglycolipids biosynthesis, ceramide/1-alkyl-2-acylglycerol => sulfatide/seminolipid (module M00067, complete in this genome)
1. N-Acylsphingosine => Galactosylceramide. UDP-alpha-D-galactose + N-Acylsphingosine <=> UDP + Galactosylceramide (R01500, EC 2.4.1.47). Catalysed by ceramide galactosyltransferase: ugt8 (130409582).
2. Galactosylceramide => Sulfatide. 3'-Phosphoadenylyl sulfate + Galactosylceramide <=> Adenosine 3',5'-bisphosphate + Sulfatide (R04017, EC 2.8.2.11). Catalysed by galactosylceramide sulfotransferase: gal3st1b (130412084), gal3st1a (130420167), 130425748.
3. New starting compound: 1-Alkyl-2-acylglycerol => Galactosyl-1-alkyl-2-acylglycerol. 1-Alkyl-2-acylglycerol + UDP-alpha-D-galactose <=> Galactosyl-1-alkyl-2-acylglycerol + UDP (R10804, EC 2.4.1.47). Catalysed by ceramide galactosyltransferase: ugt8.
4. Galactosyl-1-alkyl-2-acylglycerol => Seminolipid. 3'-Phosphoadenylyl sulfate + Galactosyl-1-alkyl-2-acylglycerol <=> Adenosine 3',5'-bisphosphate + Seminolipid (R10805, EC 2.8.2.11). Catalysed by galactosylceramide sulfotransferase: gal3st1b, gal3st1a, 130425748.

Further reactions
- 1-(1-Alkenyl)-sn-glycero-3-phosphocholine => sn-Glycero-3-phosphocholine. 1-(1-Alkenyl)-sn-glycero-3-phosphocholine + H2O <=> Aldehyde + sn-Glycero-3-phosphocholine (R02745, EC 3.3.2.2). Catalysed by alkenylglycerophosphocholine hydrolase: tmem86a (130414371), tmem86b (130425724).
- sn-Glycero-3-phosphoethanolamine => 1-(1-Alkenyl)-sn-glycero-3-phosphoethanolamine. 1-(1-Alkenyl)-sn-glycero-3-phosphoethanolamine + H2O <=> Aldehyde + sn-Glycero-3-phosphoethanolamine (R03415, EC 3.3.2.2). Catalysed by alkenylglycerophosphocholine hydrolase: tmem86a, tmem86b.
- 1-(1-Alkenyl)-sn-glycero-3-phosphoethanolamine => O-1-Alk-1-enyl-2-acyl-sn-glycero-3-phosphoethanolamine. Acyl-CoA + 1-(1-Alkenyl)-sn-glycero-3-phosphoethanolamine <=> CoA + O-1-Alk-1-enyl-2-acyl-sn-glycero-3-phosphoethanolamine (R04413, EC 2.3.1.121). Catalysed by lysophospholipid acyltransferase: 130435752, lpcat4 (130435834).
- O-1-Alk-1-enyl-2-acyl-sn-glycero-3-phosphoethanolamine => 1-(1-Alkenyl)-sn-glycero-3-phosphoethanolamine. O-1-Alk-1-enyl-2-acyl-sn-glycero-3-phosphoethanolamine + H2O <=> 1-(1-Alkenyl)-sn-glycero-3-phosphoethanolamine + Carboxylate (R07379, EC 3.1.1.4). Catalysed by secretory phospholipase A2: 130406871, pla2g3 (130411662), 130411978, pla2g12a (130412462), pla2g10 (130426033), proca1 (130429191), pla2g12b (130431868); phospholipase B1, membrane-associated: 130433950, plb1 (130436939); cytosolic phospholipase A2: pla2g4aa (130418307), 130418764, 130419168, 130419606, pla2g4ab (130434099), 130436426, 130436427, 130436836, 130436837, 130436949; calcium-independent phospholipase A2: pla2g6 (130429729); HRAS-like suppressor 3: 130418229, rarres3l (130438103), 130438191.
- 1-(1-Alkenyl)-sn-glycero-3-phosphoethanolamine => 1-(1-Alkenyl)-sn-glycerol. 1-(1-Alkenyl)-sn-glycero-3-phosphoethanolamine + H2O <=> 1-(1-Alkenyl)-sn-glycerol + Ethanolamine phosphate (R07380, EC 3.1.4.-). Catalysed by ectonucleotide pyrophosphatase/phosphodiesterase family member 6: 130437853, enpp6 (130438449).
- 1-(1-Alkenyl)-sn-glycero-3-phosphoethanolamine => 1-(1-Alkenyl)-sn-glycero-3-phosphate. 1-(1-Alkenyl)-sn-glycero-3-phosphoethanolamine + H2O <=> 1-(1-Alkenyl)-sn-glycero-3-phosphate + Ethanolamine (R07388, EC 3.1.4.39). Catalysed by ectonucleotide pyrophosphatase/phosphodiesterase family member 2: enpp2l (130415235), enpp2 (130433415); lysophospholipase D: gdpd3a (130426282), gdpd1 (130428514), gdpd3b (130439541).
- O-1-Alk-1-enyl-2-acyl-sn-glycero-3-phosphoethanolamine <=> 1-Alkenyl-2-acylglycerol. O-1-Alk-1-enyl-2-acyl-sn-glycero-3-phosphoethanolamine + CMP <=> 1-Alkenyl-2-acylglycerol + CDP-ethanolamine (R07384, EC 2.7.8.1). Catalysed by ethanolaminephosphotransferase: selenoi (130409051); choline/ethanolamine phosphotransferase: cept1b (130430503), cept1a (130439872).
- O-1-Alk-1-enyl-2-acyl-sn-glycero-3-phosphoethanolamine => 2-Acyl-1-(1-alkenyl)-sn-glycero-3-phosphate. O-1-Alk-1-enyl-2-acyl-sn-glycero-3-phosphoethanolamine + H2O <=> 2-Acyl-1-(1-alkenyl)-sn-glycero-3-phosphate + Ethanolamine (R07385, EC 3.1.4.4). Catalysed by phospholipase D1/2: pld1b (130413463), pld1a (130417393), pld2 (130419032), si:ch211-168k14.2 (130427416); phospholipase D3/4: pld3 (130436048), 130436415.
- 1-Alkyl-2-acetyl-sn-glycerol => 2-Acetyl-1-alkyl-sn-glycero-3-phosphocholine. CDP-choline + 1-Alkyl-2-acetyl-sn-glycerol <=> CMP + 2-Acetyl-1-alkyl-sn-glycero-3-phosphocholine (R04321, EC 2.7.8.2). Catalysed by diacylglycerol cholinephosphotransferase: chpt1 (130420549); choline/ethanolamine phosphotransferase: cept1b, cept1a.
- 2-Acetyl-1-alkyl-sn-glycero-3-phosphocholine => 1-Organyl-2-lyso-sn-glycero-3-phosphocholine. 2-Acetyl-1-alkyl-sn-glycero-3-phosphocholine + H2O <=> 1-Organyl-2-lyso-sn-glycero-3-phosphocholine + Acetate (R04452, EC 3.1.1.47). Catalysed by platelet-activating factor acetylhydrolase: pla2g7 (130434189); platelet-activating factor acetylhydrolase IB subunit alpha: pafah1b1b (130408005), pafah1b1a (130428649); platelet-activating factor acetylhydrolase IB subunit beta/gamma: pafah1b2 (130419489), pafah1b3 (130433516).
- 1-Organyl-2-lyso-sn-glycero-3-phosphocholine => 2-Acetyl-1-alkyl-sn-glycero-3-phosphocholine. Acetyl-CoA + 1-Organyl-2-lyso-sn-glycero-3-phosphocholine <=> CoA + 2-Acetyl-1-alkyl-sn-glycero-3-phosphocholine (R03437, EC 2.3.1.67). Catalysed by lysophosphatidylcholine acyltransferase / lyso-PAF acetyltransferase: lpcat1 (130416002), lpcat2 (130429590), 130433012; lysophospholipid acyltransferase: 130435752, lpcat4.
- 1-Organyl-2-lyso-sn-glycero-3-phosphocholine => 1-Radyl-2-acyl-sn-glycero-3-phosphocholine. Acyl-CoA + 1-Organyl-2-lyso-sn-glycero-3-phosphocholine <=> CoA + 1-Radyl-2-acyl-sn-glycero-3-phosphocholine (R03438, EC 2.3.1.23). Catalysed by lysophosphatidylcholine acyltransferase / lyso-PAF acetyltransferase: lpcat1, lpcat2, 130433012.
- 1-Radyl-2-acyl-sn-glycero-3-phosphocholine => 1-Organyl-2-lyso-sn-glycero-3-phosphocholine. 1-Radyl-2-acyl-sn-glycero-3-phosphocholine + H2O <=> 1-Organyl-2-lyso-sn-glycero-3-phosphocholine + Carboxylate (R07387, EC 3.1.1.4). Catalysed by secretory phospholipase A2: 130406871, pla2g3, 130411978, pla2g12a, pla2g10, proca1, pla2g12b; phospholipase B1, membrane-associated: 130433950, plb1; cytosolic phospholipase A2: pla2g4aa, 130418764, 130419168, 130419606, pla2g4ab, 130436426, 130436427, 130436836, 130436837, 130436949; calcium-independent phospholipase A2: pla2g6; HRAS-like suppressor 3: 130418229, rarres3l, 130438191.
- 2-Acyl-1-alkyl-sn-glycero-3-phosphate => 1-Alkyl-2-acylglycerol. 2-Acyl-1-alkyl-sn-glycero-3-phosphate + H2O <=> 1-Alkyl-2-acylglycerol + Orthophosphate (R04162, EC 3.1.3.4). Catalysed by phospholipid phosphatase: plpp1b (130407303), plpp1a (130412214), plpp2a (130417656), 130418184, ppap2d (130426205), plpp2b (130430739), plpp3 (130434160).
- 1-Alkyl-2-acylglycerol => 1-Alkyl-2-acylglycerophosphoethanolamine. CDP-ethanolamine + 1-Alkyl-2-acylglycerol <=> CMP + 1-Alkyl-2-acylglycerophosphoethanolamine (R06364, EC 2.7.8.1). Catalysed by ethanolaminephosphotransferase: selenoi; choline/ethanolamine phosphotransferase: cept1b, cept1a.
- 1-Alkyl-2-acylglycerophosphoethanolamine => O-1-Alk-1-enyl-2-acyl-sn-glycero-3-phosphoethanolamine. 1-Alkyl-2-acylglycerophosphoethanolamine + 2 Ferrocytochrome b5 + Oxygen + 2 H+ <=> O-1-Alk-1-enyl-2-acyl-sn-glycero-3-phosphoethanolamine + 2 Ferricytochrome b5 + 2 H2O (R04571, EC 1.14.19.77). Catalysed by plasmanylethanolamine desaturase: peds1a (130435587), peds1b (130440038).
- 1-Alkyl-2-acylglycerol => 1-Radyl-2-acyl-sn-glycero-3-phosphocholine. 1-Alkyl-2-acylglycerol + CDP-choline <=> 1-Radyl-2-acyl-sn-glycero-3-phosphocholine + CMP (R07389, EC 2.7.8.2). Catalysed by diacylglycerol cholinephosphotransferase: chpt1; choline/ethanolamine phosphotransferase: cept1b, cept1a.
- Acylglycerone phosphate => O-Alkylglycerone phosphate. Acylglycerone phosphate + Long-chain alcohol <=> O-Alkylglycerone phosphate + Long-chain acid anion (R04311, EC 2.5.1.26). Catalysed by alkyldihydroxyacetonephosphate synthase: agps (130427403).

Modules complete in this genome
- Sulfoglycolipids biosynthesis, ceramide/1-alkyl-2-acylglycerol => sulfatide/seminolipid (M00067)
